Pathway: Other glycan degradation - Paraflavitalea soli
KEGG pathway pseg00511
Organism: Paraflavitalea soli (Prokaryotes > Bacteria > Bacteroidota > Paraflavitalea)
Projected from a reference pathway through KEGG orthologs, so not all of it need apply to this organism.
Class: Metabolism > Glycan biosynthesis and metabolism

Genes:
  D3H65_00925: sialidase [K01186; EC 3.2.1.18]
  D3H65_00935: exo-alpha-sialidase [K01186; EC 3.2.1.18]
  D3H65_00940: exo-alpha-sialidase [K01186; EC 3.2.1.18]
  D3H65_00895: exo-alpha-sialidase [K01186; EC 3.2.1.18]
  D3H65_26845: DUF4982 domain-containing protein [K01190; EC 3.2.1.23]
  D3H65_15880: DUF4981 domain-containing protein [K01190; EC 3.2.1.23]
  D3H65_02990: DUF4981 domain-containing protein [K01190; EC 3.2.1.23]
  D3H65_01805: DUF4981 domain-containing protein [K01190; EC 3.2.1.23]
  D3H65_02555: glycoside hydrolase family 2 protein [K01190; EC 3.2.1.23]
  D3H65_18920: glycoside hydrolase family 2 protein [K01190; EC 3.2.1.23]
  D3H65_11675: beta-N-acetylhexosaminidase [K12373; EC 3.2.1.52]
  D3H65_31520: beta-N-acetylhexosaminidase [K12373; EC 3.2.1.52]
  D3H65_31920: beta-N-acetylhexosaminidase [K12373; EC 3.2.1.52]
  D3H65_02840: beta-N-acetylhexosaminidase [K12373; EC 3.2.1.52]
  D3H65_03675: beta-hexosaminidase [K12373; EC 3.2.1.52]
  D3H65_09735: glycoside hydrolase [K12373; EC 3.2.1.52]
  D3H65_00170: glycoside hydrolase family 29 [K01206; EC 3.2.1.51]
  D3H65_08890: alpha-L-fucosidase [K01206; EC 3.2.1.51]
  D3H65_08930: alpha-L-fucosidase [K01206; EC 3.2.1.51]
  D3H65_07475: alpha-L-fucosidase [K01206; EC 3.2.1.51]
  D3H65_04880: alpha-L-fucosidase [K01206; EC 3.2.1.51]
  D3H65_05690: alpha-L-fucosidase [K01206; EC 3.2.1.51]
  D3H65_08110: hypothetical protein [K01206; EC 3.2.1.51]
  D3H65_08135: carbohydrate-binding protein [K01206; EC 3.2.1.51]
  D3H65_02015: alpha-L-fucosidase [K01206; EC 3.2.1.51]
  D3H65_02630: alpha-L-fucosidase [K01206; EC 3.2.1.51]
  D3H65_02655: alpha-L-fucosidase [K01206; EC 3.2.1.51]
  D3H65_02580: alpha-L-fucosidase [K01206; EC 3.2.1.51]
  D3H65_08950: glycoside hydrolase family 95 protein [K15923; EC 3.2.1.51]
  D3H65_05840: glycoside hydrolase family 95 protein [K15923; EC 3.2.1.51]
  D3H65_15610: glycoside hydrolase family 95 protein [K15923; EC 3.2.1.51]
  D3H65_02565: glycoside hydrolase family 95 protein [K15923; EC 3.2.1.51]
  D3H65_01625: hypothetical protein [K15923; EC 3.2.1.51]
  D3H65_10255: trehalose hydrolase [K15923; EC 3.2.1.51]
  D3H65_32580: glycosylasparaginase [K01444; EC 3.5.1.26]
  D3H65_02865: glycosylasparaginase [K01444; EC 3.5.1.26]
  D3H65_24155: glucosylceramidase [K01201; EC 3.2.1.45]
  D3H65_26830: glycosyl hydrolase [K01201; EC 3.2.1.45]
  D3H65_26835: glucosylceramidase [K01201; EC 3.2.1.45]
